MapMan bin: RNA processing > RNA modification > snRNA maturation > DSP snRNA processing complex > component DSP3/SIEL
Species: Oryza sativa Japonica Group
Database: MapMan bin assignment (MapMan store resource 541)
Identifier: 16.2.3.1.3
Parent bin: RNA processing > RNA modification > snRNA maturation > DSP snRNA processing complex

Genes assigned to this bin (1):
- LOC4332448 (protein SIEL)
